Methionine biosynthesis in Candidatus Nitrosacidococcus tergens

Genome GCF_902810445.1 (Gammaproteobacteria); 5 of 10 orthologous groups present.

- ThrA, Homoserine dehydrogenase (COG0460; EC 1.1.1.3): NSCAC_RS06105 (WP_197743948.1, 436 aa)
- MetA, Homoserine O-succinyltransferase (COG1897; EC 2.3.1.46): NSCAC_RS03085 (WP_197744959.1, 362 aa)
- MetC, Cystathionine gamma-synthase (COG0626; EC 2.5.1.48): NSCAC_RS04900 (WP_197743746.1, 394 aa)
- MetE, Methionine synthase II (cobalamin-independent) (COG0620; EC 2.1.1.14): NSCAC_RS03315 (WP_197745004.1, 757 aa)
- MetK, S-adenosylmethionine synthetase (COG0192; EC 2.5.1.6): NSCAC_RS07485 (WP_197744191.1, 389 aa)
Not found in this genome: MET2 (COG2021), MET17 (COG2873), MetH1 (COG0646), MetH2 (COG1410), MetK2 (COG1812)
